A KEGG organism pathway
Organism: Staphylococcus haemolyticus JCSC1435 (Prokaryotes > Bacteria > Bacilli > Staphylococcus)
Derived from the reference map by orthology, which does not show that the pathway is active here.

## Reactions
* L-Tyrosine <=> 3-(4-Hydroxyphenyl)pyruvate. L-Tyrosine + 2-Oxoglutarate <=> 3-(4-Hydroxyphenyl)pyruvate + L-Glutamate (R00734, EC 2.6.1.9). Catalysed by histidinol-phosphate aminotransferase: unnamed protein product (SH2169).
* Prephenate => 3-(4-Hydroxyphenyl)pyruvate. Prephenate + NAD+ <=> 3-(4-Hydroxyphenyl)pyruvate + CO2 + NADH + H+ (R01728, EC 1.3.1.12). Catalysed by prephenate dehydrogenase: tyrA (SH1544).

Name of this pathway: Novobiocin biosynthesis - Staphylococcus haemolyticus JCSC1435
KEGG pathway sha00401
Class: Metabolism > Biosynthesis of other secondary metabolites
